One subsystem of 74940 (GEMsforTrophicLevels), a genome-scale metabolic model of Oncorhynchus tshawytscha: 524 reactions and 146 genes (part 3 of 4).

reaction | equation | compartment | EC | gene rule | PMID
Beta Oxidation of Long Chain Fatty Acid | CoA + H2O + NAD+ + O2 + stearoyl-CoA → acetyl-CoA + H+ + H2O2 + NADH + palmitoyl-CoA | peroxisome | 2.3.1.16 | ((hsd17b4 or LOC112264155) and (ENSOTSG00005000194 or acox1 or ENSOTSG00005029579) and acaa1) or ((ENSOTSG00005000194 or acox1 or ENSOTSG00005029579) and acaa1 and ehhadh) | -
Beta Oxidation of Long Chain Fatty Acid | 4 CoA + 4 H2O + 4 NAD+ + 4 O2 + palmitoyl-CoA → 4 acetyl-CoA + 4 H+ + 4 H2O2 + 4 NADH + octanoyl-CoA | peroxisome | 4.2.1.74 | ((hsd17b4 or LOC112264155) and (ENSOTSG00005000194 or acox1 or ENSOTSG00005029579) and acaa1) or ((ENSOTSG00005000194 or acox1 or ENSOTSG00005029579) and acaa1 and ehhadh) | -
Palmitoyl Coenzyme A:L-Carnitine O-Palmitoyltransferase | L-carnitine + palmitoyl-CoA ⇌ CoA + L-palmitoylcarnitine | peroxisome | 2.3.1.21 | cpt1ab and cpt2 | 1735445, 1988962, 2355017, 6361812, 7892212
Fatty Acid Beta Oxidation (C16->C14), Peroxisomal | CoA + H2O + NAD+ + O2 + palmitoyl-CoA → acetyl-CoA + H+ + H2O2 + myristoyl-CoA + NADH | peroxisome | - | (hsd17b4 or LOC112264155) and (ENSOTSG00005000194 or acox1 or ENSOTSG00005029579) and acaa1 and ehhadh | 11411544, 7876265
Fatty Acid Beta Oxidation (C14->C12), Peroxisomal | CoA + H2O + myristoyl-CoA + NAD+ + O2 → acetyl-CoA + H+ + H2O2 + lauroyl-CoA + NADH | peroxisome | - | (hsd17b4 or LOC112264155) and (ENSOTSG00005000194 or acox1 or ENSOTSG00005029579) and acaa1 and ehhadh | 11411544
Fatty Acid Beta Oxidation (C12->C10), Peroxisomal | CoA + H2O + lauroyl-CoA + NAD+ + O2 → acetyl-CoA + decanoyl-CoA + H+ + H2O2 + NADH | peroxisome | - | (hsd17b4 or LOC112264155) and (ENSOTSG00005000194 or acox1 or ENSOTSG00005029579) and acaa1 and ehhadh | 11411544
Fatty Acid Beta Oxidation (C10->C8), Peroxisomal | CoA + decanoyl-CoA + H2O + NAD+ + O2 → acetyl-CoA + H+ + H2O2 + NADH + octanoyl-CoA | peroxisome | - | (hsd17b4 or LOC112264155) and (ENSOTSG00005000194 or acox1 or ENSOTSG00005029579) and acaa1 and ehhadh | 11411544
Fatty Acid Beta Oxidation (C24->C22), Peroxisomal | CoA + H2O + NAD+ + O2 + tetracosanoyl-CoA → acetyl-CoA + docosanoyl-CoA + H+ + H2O2 + NADH | peroxisome | - | (hsd17b4 or LOC112264155) and (ENSOTSG00005000194 or acox1 or ENSOTSG00005029579) and acaa1 and ehhadh | -
Fatty Acid Beta Oxidation (C22->C20), Peroxisomal | CoA + docosanoyl-CoA + H2O + NAD+ + O2 → acetyl-CoA + eicosanoyl-CoA + H+ + H2O2 + NADH | peroxisome | - | (hsd17b4 or LOC112264155) and (ENSOTSG00005000194 or acox1 or ENSOTSG00005029579) and acaa1 and ehhadh | 11124748
Transport into the Mitochondria (Carnitine) | hexacosanoylcarnitine [cytosol] ⇌ hexacosanoylcarnitine [mitochondria] | several | - | ENSOTSG00005031362 | -
Heptadecanoate Transport into the Mitochondria | heptadecanoylcarnitine [cytosol] ⇌ heptadecanoylcarnitine [mitochondria] | several | 1.1.1.88 | ENSOTSG00005031362 | 14598172
Lecithin-Cholesterol Acyltransferase | cholesterol + PC-LD pool → cholesterol-ester pool + 2-lysolecithin pool | extracellular | 2.3.1.43 | LOC112239001 or ENSOTSG00005029129 or ENSOTSG00005033955 | 11435418, 11966470
Transport into the Mitochondria (Carnitine) | tetracosanoylcarnitine [cytosol] ⇌ tetracosanoylcarnitine [mitochondria] | several | - | ENSOTSG00005031362 | -
Transport into the Mitochondria (Carnitine) | (6Z,9Z)-octadecadienoylcarnitine [cytosol] ⇌ (6Z,9Z)-octadecadienoylcarnitine [mitochondria] | several | 4.4.1.5 | ENSOTSG00005031362 | -
Transport into the Mitochondria (Carnitine) | linoleic-carnitine [cytosol] ⇌ linoleic-carnitine [mitochondria] | several | - | ENSOTSG00005031362 | -
Transport into the Mitochondria (Carnitine) | gamma-linolenoylcarnitine [cytosol] ⇌ gamma-linolenoylcarnitine [mitochondria] | several | - | ENSOTSG00005031362 | -
Malonyl Coenzyme A-Acp Transacylase, Mitochondrial | malonyl-CoA + [ACP] ⇌ CoA + malonyl-[ACP] | mitochondria | 2.3.1.39 | LOC112267812 or ENSOTSG00005012550 or LOC112234240 or ENSOTSG00005037896 or ENSOTSG00005037897 | 12882974
Transport into the Mitochondria (Carnitine) | (15Z)-tetracosenoylcarnitine [cytosol] ⇌ (15Z)-tetracosenoylcarnitine [mitochondria] | several | 1.14.13.39 | ENSOTSG00005031362 | -
Transport into the Cytosol from Peroxisome (Carnitine) | O-propanoylcarnitine [peroxisome] → O-propanoylcarnitine [cytosol] | several | - | - | 7654220
Transport into the Mitochondria from Cytosol (Carnitine) | O-propanoylcarnitine [cytosol] ⇌ O-propanoylcarnitine [mitochondria] | several | - | ENSOTSG00005031362 | 7654220
Pentadecanoate Transport into the Mitochondria | pentadecanoylcarnitine [cytosol] ⇌ pentadecanoylcarnitine [mitochondria] | several | 4.2.1.17 | ENSOTSG00005031362 | 14598172
Transport into the Mitochondria (Carnitine) | (6Z,9Z,12Z,15Z)-octadecatetraenoylcarnitine [cytosol] ⇌ (6Z,9Z,12Z,15Z)-octadecatetraenoylcarnitine [mitochondria] | several | 2.4.99.7 | ENSOTSG00005031362 | -
Transport into the Mitochondria (Carnitine) | (9Z,12Z,15Z,18Z,21Z)-tetracosapentaenoylcarnitine [cytosol] ⇌ (9Z,12Z,15Z,18Z,21Z)-tetracosapentaenoylcarnitine [mitochondria] | several | - | ENSOTSG00005031362 | -
Transport into the Mitochondria (Carnitine) | (6Z,9Z,12Z,15Z,18Z)-tetracosapentaenoylcarnitine [cytosol] ⇌ (6Z,9Z,12Z,15Z,18Z)-tetracosapentaenoylcarnitine [mitochondria] | several | 3.6.1.15 | ENSOTSG00005031362 | -
Transport into the Mitochondria (Carnitine) | (9Z,12Z,15Z,18Z)-tetracosatetraenoylcarnitine [cytosol] ⇌ (9Z,12Z,15Z,18Z)-tetracosatetraenoylcarnitine [mitochondria] | several | - | ENSOTSG00005031362 | -
Transport into the Mitochondria (Carnitine) | (5Z,8Z,11Z,14Z,17Z)-eicosapentaenoylcarnitine [cytosol] ⇌ (5Z,8Z,11Z,14Z,17Z)-eicosapentaenoylcarnitine [mitochondria] | several | 1.11.1.7 | ENSOTSG00005031362 | -
Transport into the Mitochondria (Carnitine) | tetradecenoylcarnitine(5) [cytosol] ⇌ tetradecenoylcarnitine(5) [mitochondria] | several | 2.7.1.28 | ENSOTSG00005031362 | -
Long-Chain-Fatty-Acid---Coa Ligase | ATP + CoA + palmitolate → AMP + PPi + (2E)-hexadecenoyl-CoA | endoplasmic reticulum | 6.2.1.3 | LOC112241811 or ENSOTSG00005007564 or acsl1a or LOC112236577 or ENSOTSG00005018862 or ENSOTSG00005019040 or ENSOTSG00005019098 or ENSOTSG00005020114 or ENSOTSG00005020279 or ENSOTSG00005021189 or ENSOTSG00005022124 or ENSOTSG00005024466 or LOC121847157 or ENSOTSG00005037275 or LOC112260413 or ENSOTSG00005042805 or LOC112227002 or acsl5 or ENSOTSG00005044263 or acsbg2 or LOC112257740 | 8584017
Long-Chain-Fatty-Acid---Coa Ligase | ATP + CoA + 8 H+ + stearidonic acid → AMP + PPi + stearoyl-CoA | endoplasmic reticulum | 6.2.1.3 | LOC112241811 or ENSOTSG00005007564 or acsl1a or LOC112236577 or ENSOTSG00005018862 or ENSOTSG00005019040 or ENSOTSG00005019098 or ENSOTSG00005020114 or ENSOTSG00005020279 or ENSOTSG00005021189 or ENSOTSG00005022124 or ENSOTSG00005024466 or LOC121847157 or ENSOTSG00005037275 or LOC112260413 or ENSOTSG00005042805 or LOC112227002 or acsl5 or ENSOTSG00005044263 or acsbg2 or LOC112257740 | 8584017
Long-Chain-Fatty-Acid---Coa Ligase | ATP + CoA + linolenate → AMP + gamma-linolenoyl-CoA + PPi | endoplasmic reticulum | 6.2.1.3 | LOC112241811 or ENSOTSG00005007564 or acsl1a or LOC112236577 or ENSOTSG00005018862 or ENSOTSG00005019040 or ENSOTSG00005019098 or ENSOTSG00005020114 or ENSOTSG00005020279 or ENSOTSG00005021189 or ENSOTSG00005022124 or ENSOTSG00005024466 or LOC121847157 or ENSOTSG00005037275 or LOC112260413 or ENSOTSG00005042805 or LOC112227002 or acsl5 or ENSOTSG00005044263 or acsbg2 or LOC112257740 | 8584017
RE3103R | gamma-linolenoyl-CoA + H+ + malonyl-CoA → CO2 + CoA + 3-oxo-dihomo-gamma-linolenoyl-CoA | endoplasmic reticulum | 3.3.2.9 | elovl2 or ENSOTSG00005012627 or elovl5 or LOC112226870 or ENSOTSG00005029910 or elovl1b or LOC112260539 or LOC112256329 or elovl6 or ENSOTSG00005047490 or LOC112250658 | 10970790
Long-Chain-Acyl Coenzyme A Dehydrogenase | 3-oxooleoyl-CoA + CoA → acetyl-CoA + palmitoleoyl-CoA | mitochondria | 2.3.1.86 | (hadhb and acaa1) or ((acaa2 or LOC112248600) and hadhb) | -
3-Hydroxyacyl Coenzyme A Dehydrogenase | NAD+ + (3S)-3-hydroxylinoleoyl-CoA ⇌ H+ + NADH + 3-oxolinoleoyl-CoA | cytosol | 1.1.1.35 | - | 7846063
Long-Chain-Fatty-Acid- Coenzyme A Ligase | ATP + CoA + linoleate ⇌ AMP + linoleoyl-CoA + PPi | mitochondria | 6.2.1.3 | ENSOTSG00005007564 or acsl1a or LOC112236577 or ENSOTSG00005018862 or ENSOTSG00005019040 or ENSOTSG00005019098 or ENSOTSG00005020114 or ENSOTSG00005020279 or ENSOTSG00005021189 or ENSOTSG00005022124 or ENSOTSG00005024466 or LOC121847157 or ENSOTSG00005037275 or LOC112260413 or ENSOTSG00005042805 or LOC112227002 or acsl5 or LOC112257740 | 10479480, 10675551, 11707336, 9784915
Beta Oxidation of Fatty Acid | 5 CoA + 3 FAD + 5 H2O + linoleoyl-CoA + 5 NAD+ → 5 acetyl-CoA + 3 FADH2 + 5 H+ + 5 NADH + octanoyl-CoA | mitochondria | 4.2.1.74 | ENSOTSG00005004127 or LOC112230855 or LOC112220230 or ENSOTSG00005039816 | -
Fatty Acid Beta Oxidation (C18:2->C16:2), Mitochondrial | CoA + FAD + H2O + linoleoyl-CoA + NAD+ → acetyl-CoA + FADH2 + H+ + NADH + 7,10-Hexadecadienoyl Coenzyme A | mitochondria | - | (LOC112256902 or hadhab) and acadvl and hadhb | -
Fatty Acid Beta Oxidation (C16:2->C14:2), Mitochondrial | CoA + FAD + H2O + NAD+ + 7,10-Hexadecadienoyl Coenzyme A → acetyl-CoA + FADH2 + H+ + NADH + 5,8-Tetradecadienoyl Coenzyme A | mitochondria | - | (LOC112256902 or hadhab) and acadvl and hadhb | 20195903, 20490924
Fatty Acid Beta Oxidation (C18:2->C18:2Oh), Mitochondrial | FAD + H2O + linoleoyl-CoA → FADH2 + 3-Hydroxyoctadecadienoyl Coenzyme A | mitochondria | - | (LOC112256902 or hadhab) and acadvl | 9510849
Transport of 3-Hydroxyoctadecadienoyl Coenzyme A from Mitochondria into Cytosol | 3-Hydroxyoctadecadienoyl Coenzyme A [mitochondria] ⇌ 3-Hydroxyoctadecadienoyl Coenzyme A [cytosol] | several | - | LOC112225498 or LOC112240306 | 20511713, 11859412, 16908521, 8001684
Long-Chain-Fatty-Acid- Coenzyme A Ligase | ATP + CoA + linoleate ⇌ AMP + linoleoyl-CoA + PPi | peroxisome | 6.2.1.3 | ENSOTSG00005007564 or acsl1a or LOC112236577 or ENSOTSG00005018862 or ENSOTSG00005019040 or ENSOTSG00005019098 or ENSOTSG00005020114 or ENSOTSG00005020279 or ENSOTSG00005021189 or ENSOTSG00005022124 or ENSOTSG00005024466 or LOC121847157 or ENSOTSG00005037275 or LOC112260413 or ENSOTSG00005042805 or LOC112227002 or acsl5 or LOC112257740 | 10479480, 10675551, 11707336, 9784915
Palmitoyl Coenzyme A:L-Carnitine O-Palmitoyltransferase | L-carnitine + linoleoyl-CoA → CoA + linoleic-carnitine | peroxisome | 2.3.1.21 | cpt1ab and cpt2 | 1735445, 1988962, 2355017, 6361812, 7892212
RE1516X | FAD + linoleoyl-CoA ⇌ FADH2 + trans,cis,cis-2,9,12-octadecatrienoyl-CoA | peroxisome | 1.3.99.13 | ENSOTSG00005000194 or acox1 or ENSOTSG00005029579 or acox3 | 10407780, 11356167, 8973539
RE1517X | cis,cis-palmito-7,10-dienoyl-CoA + FAD ⇌ FADH2 + trans,cis,cis-2,7,10-hexadecatrienoyl-CoA | peroxisome | 1.3.99.13 | ENSOTSG00005000194 or acox1 or ENSOTSG00005029579 or acox3 | 10407780, 11356167, 8973539
RE1518X | cis,cis-myristo-5,8-dienoyl-CoA + FAD ⇌ FADH2 + trans-2-cis,cis-5,8-tetradecatrienoyl-CoA | peroxisome | 1.3.99.13 | ENSOTSG00005000194 or acox1 or ENSOTSG00005029579 or acox3 | 10407780, 11356167, 8973539
3-Hydroxyacyl Coenzyme A Dehydrogenase | NAD+ + (3S)-3-hydroxy-cis,cis-palmito-7,10-dienoyl-CoA ⇌ H+ + NADH + 3-oxo-cis,cis-7,10-hexadecadienoyl-CoA | cytosol | 1.1.1.35 | - | 10407780, 7775433
3-Hydroxyacyl Coenzyme A Dehydrogenase | NAD+ + 3(S)-hydroxy-(5Z,8Z)-tetradecadienoyl-CoA ⇌ H+ + NADH + 3-oxo-cis,cis-5,8-tetradecadienoyl-CoA | cytosol | 1.1.1.35 | - | 11451959
3-Hydroxyacyl Coenzyme A Dehydrogenase | NAD+ + (3S)-3-hydroxydodec-cis-6-enoyl-CoA ⇌ H+ + NADH + 3-oxolaur-6-cis-enoyl-CoA | cytosol | 1.1.1.35 | - | 11451959
3-Hydroxyacyl Coenzyme A Dehydrogenase | NAD+ + (S)-3-hydroxypalmitoleoyl-CoA ⇌ H+ + NADH + 3-oxopalmitoleoyl-CoA | cytosol | 1.1.1.35 | - | 11427448, 7923814, 8319713, 9920399
3-Hydroxyacyl Coenzyme A Dehydrogenase | NAD+ + cis-(3S)-hydroxytetradec-7-enoyl-CoA ⇌ H+ + NADH + 3-oxomyrist-7-enoyl-CoA | cytosol | 1.1.1.35 | - | 11427448, 7923814, 8319713, 9920399
3-Hydroxyacyl Coenzyme A Dehydrogenase | NAD+ + 3(S)-3-Hydroxydodecen-(5Z)-Oyl Coenzyme A ⇌ H+ + NADH + 3-Oxolaur-Cis-5-Enoyl Coenzyme A | cytosol | 1.1.1.35 | - | 11427448
Long-Chain-Fatty-Acid- Coenzyme A Ligase | ATP + CoA + palmitolate → AMP + palmitoleoyl-CoA + PPi | mitochondria | 6.2.1.3 | ENSOTSG00005007564 or acsl1a or LOC112236577 or ENSOTSG00005018862 or ENSOTSG00005019040 or ENSOTSG00005019098 or ENSOTSG00005020114 or ENSOTSG00005020279 or ENSOTSG00005021189 or ENSOTSG00005022124 or ENSOTSG00005024466 or LOC121847157 or ENSOTSG00005037275 or LOC112260413 or ENSOTSG00005042805 or LOC112227002 or acsl5 or LOC112257740 | 10479480, 9784915
Long-Chain-Fatty-Acid- Coenzyme A Ligase | ATP + CoA + palmitolate → AMP + palmitoleoyl-CoA + PPi | peroxisome | 6.2.1.3 | ENSOTSG00005007564 or acsl1a or LOC112236577 or ENSOTSG00005018862 or ENSOTSG00005019040 or ENSOTSG00005019098 or ENSOTSG00005020114 or ENSOTSG00005020279 or ENSOTSG00005021189 or ENSOTSG00005022124 or ENSOTSG00005024466 or LOC121847157 or ENSOTSG00005037275 or LOC112260413 or ENSOTSG00005042805 or LOC112227002 or acsl5 or LOC112257740 | 10479480, 9784915
RE2913X | FAD + palmitoleoyl-CoA ⇌ FADH2 + trans,cis-hexadeca-2,9-dienoyl-CoA | peroxisome | 1.3.99.3 | ENSOTSG00005000194 or acox1 or ENSOTSG00005029579 or acox3 | 1047780, 11135616, 8973539
RE2914X | (7Z)-tetradecenoyl-CoA + FAD ⇌ FADH2 + trans,cis-myristo-2,7-dienoyl-CoA | peroxisome | 1.3.99.3 | ENSOTSG00005000194 or acox1 or ENSOTSG00005029579 or acox3 | 1047780, 11135616, 8973539
RE2915M | FADH2 + Trans,Cis-Dodeca-2,5-Dienoyl Coenzyme A ⇌ (5Z)-dodecenoyl-CoA + FAD | mitochondria | 1.3.99.3 | ENSOTSG00005000194 or acadl or ENSOTSG00005004127 or ENSOTSG00005018127 or ENSOTSG00005018419 or ENSOTSG00005024490 or acox1 or ENSOTSG00005029579 or ENSOTSG00005039816 | 1047780, 11135616, 8973539
RE2915X | FADH2 + Trans,Cis-Dodeca-2,5-Dienoyl Coenzyme A ⇌ (5Z)-dodecenoyl-CoA + FAD | peroxisome | 1.3.99.3 | ENSOTSG00005000194 or acox1 or ENSOTSG00005029579 or acox3 | 1047780, 11135616, 8973539
Enoyl Coenzyme A Hydratase | H2O + Trans,Cis-Dodeca-2,5-Dienoyl Coenzyme A ⇌ 3(S)-3-Hydroxydodecen-(5Z)-Oyl Coenzyme A | mitochondria | 4.2.1.17 | LOC112256902 or hadhb or ehhadh or hadhab or echs1 | 10407780, 7923814, 9568246, 9920399
3-Hydroxyacyl Coenzyme A Dehydrogenase | NAD+ + 3(S)-3-Hydroxydodecen-(5Z)-Oyl Coenzyme A ⇌ H+ + NADH + 3-Oxolaur-Cis-5-Enoyl Coenzyme A | mitochondria | 1.1.1.35 | LOC112256902 or hsd17b10 or hsd17b4 or hadhb or ENSOTSG00005019584 or ehhadh or ENSOTSG00005024468 or hadhab or LOC112264155 | 11427448
Enoyl Coenzyme A Hydratase | H2O + Trans,Cis-Dodeca-2,5-Dienoyl Coenzyme A ⇌ 3(S)-3-Hydroxydodecen-(5Z)-Oyl Coenzyme A | peroxisome | 4.2.1.17 | ehhadh | 10407780, 7923814, 9568246, 9920399
3-Hydroxyacyl Coenzyme A Dehydrogenase | NAD+ + 3(S)-3-Hydroxydodecen-(5Z)-Oyl Coenzyme A ⇌ H+ + NADH + 3-Oxolaur-Cis-5-Enoyl Coenzyme A | peroxisome | 1.1.1.35 | hsd17b4 or ehhadh or LOC112264155 | 11427448
Acyl Coenzyme A Oxidase | cis,cis-myristo-5,8-dienoyl-CoA + O2 → H2O2 + trans-2-cis,cis-5,8-tetradecatrienoyl-CoA | mitochondria | 1.3.3.6 | ENSOTSG00005000194 or acox1 or ENSOTSG00005029579 | 10407780, 7775433
Dodecenoyl Coenzyme A Isomerase | trans-2-cis,cis-5,8-tetradecatrienoyl-CoA ⇌ (3E,5Z,8Z)-Tetradecatrienoyl Coenzyme A | mitochondria | 5.3.3.8 | LOC112228024 or ENSOTSG00005018126 or ENSOTSG00005019144 or ENSOTSG00005021033 or ehhadh or ENSOTSG00005021121 or LOC112215615 | 10407780, 7775433
RE3000M | (3E,5Z,8Z)-Tetradecatrienoyl Coenzyme A ⇌ Trans-2-Cis,Cis-4,8-Tetradecatrienoyl Coenzyme A | mitochondria | 2.3.1.16 | LOC112266872 or LOC112265285 | 10407780, 7775433
2,4-Dienoyl Coenzyme A Reductase (NADPH) | H+ + NADPH + Trans-2-Cis,Cis-4,8-Tetradecatrienoyl Coenzyme A ⇌ NADP+ + Trans-3-Cis-8-Tetradecadienoyl Coenzyme A | mitochondria | 1.3.1.34 | LOC112222869 or ENSOTSG00005022544 | 10407780, 7775433
Dodecenoyl Coenzyme A Isomerase | Trans-2-Cis-8-Tetradecadienoyl Coenzyme A ⇌ Trans-3-Cis-8-Tetradecadienoyl Coenzyme A | mitochondria | 5.3.3.8 | LOC112228024 or ENSOTSG00005018126 or ENSOTSG00005019144 or ENSOTSG00005021033 or ehhadh or ENSOTSG00005021121 or LOC112215615 | 10407780, 7775433
Enoyl Coenzyme A Hydratase | H2O + Trans-2-Cis-8-Tetradecadienoyl Coenzyme A ⇌ (3S)-3-Hydroxy-Cis-8-Tetradecenoyl Coenzyme A | mitochondria | 4.2.1.17 | LOC112256902 or hadhb or ehhadh or hadhab or echs1 | 10407780, 7775433
3-Hydroxyacyl Coenzyme A Dehydrogenase | NAD+ + (3S)-3-Hydroxy-Cis-8-Tetradecenoyl Coenzyme A ⇌ H+ + NADH + 3-Oxo-Cis-8-Tetradecenoyl Coenzyme A | mitochondria | 1.1.1.35 | hsd17b10 or hsd17b4 or ENSOTSG00005019584 or ehhadh or ENSOTSG00005024468 or LOC112264155 | 10407780, 7775433
Phytanate- Coenzyme A Ligase | ATP + CoA + phytanic acid ⇌ AMP + PPi + 3(S)-Phytanoyl Coenzyme A | cytosol | 6.2.1.24 | - | 11356164
Phytanate- Coenzyme A Ligase | ATP + CoA + phytanic acid ⇌ AMP + PPi + 3(S)-Phytanoyl Coenzyme A | peroxisome | 6.2.1.24 | ENSOTSG00005018862 or ENSOTSG00005019040 or ENSOTSG00005019098 or ENSOTSG00005020114 or ENSOTSG00005020279 or ENSOTSG00005021189 or ENSOTSG00005022124 or ENSOTSG00005024466 | 11356164
Phytanoyl Coenzyme A Dioxygenase | AKG + O2 + 3(S)-Phytanoyl Coenzyme A → CO2 + succinate + 3(S)-2-Hydroxyphytanoyl Coenzyme A | peroxisome | 1.14.11.18 | LOC112216927 or LOC112214927 | 8954107
RE3072X | 3(S)-2-Hydroxyphytanoyl Coenzyme A ⇌ 2(S)-pristanal + formyl-CoA | peroxisome | 1.2.1.3 | hacl1 | 10468558
Long-Chain-Aldehyde Dehydrogenase | 2(S)-pristanal + H2O + NAD+ ⇌ 2 H+ + NADH + pristanic acid | peroxisome | 1.2.1.48 | - | 11356164, 9662422
Long-Chain-Fatty-Acid- Coenzyme A Ligase | ATP + CoA + pristanic acid ⇌ (2S)-pristanoyl-CoA + AMP + PPi | peroxisome | 6.2.1.3 | ENSOTSG00005007564 or acsl1a or LOC112236577 or ENSOTSG00005018862 or ENSOTSG00005019040 or ENSOTSG00005019098 or ENSOTSG00005020114 or ENSOTSG00005020279 or ENSOTSG00005021189 or ENSOTSG00005022124 or ENSOTSG00005024466 or LOC121847157 or ENSOTSG00005037275 or LOC112260413 or ENSOTSG00005042805 or LOC112227002 or acsl5 or LOC112257740 | 11060359, 11356164
Fatty Acid Activation (C15), Peroxisomal | ATP + CoA + pristanic acid → AMP + PPi + Pristanoyl Coenzyme A | peroxisome | - | ENSOTSG00005018862 or ENSOTSG00005019040 or ENSOTSG00005019098 or ENSOTSG00005020114 or ENSOTSG00005020279 or ENSOTSG00005021189 or ENSOTSG00005022124 or ENSOTSG00005024466 | 11591435, 10198260
Peroxisomal Lumped Long Chain Fatty Acid Oxidation | 3 CoA + 3 H2O + 3 NAD+ + 2 O2 + Pristanoyl Coenzyme A → acetyl-CoA + 5 H+ + 2 H2O2 + 3 NADH + 2 propanoyl-CoA + 4,8-Dimethylnonanoyl Coenzyme A | peroxisome | 3.1.4.17 | (hsd17b4 or LOC112264155) and acaa1 and ehhadh and acox3 | 11591435, 12814641, 15599942, 1679347, 7487879, 8188243
Carnitine Dimethyl Nonanoyl Transferase, Revsible, Peroxisomal | L-carnitine + 4,8-Dimethylnonanoyl Coenzyme A ⇌ CoA + 4,8-dimethylnonanoylcarnitine | peroxisome | 2.3.1.7 | LOC112222698 or ENSOTSG00005018473 or LOC112225585 or ENSOTSG00005029873 or ENSOTSG00005047260 or crata | 15464416, 7829107
Peroxisomal Acyl Coenzyme A Thioesterase | H2O + Pristanoyl Coenzyme A → CoA + H+ + pristanic acid | peroxisome | - | ENSOTSG00005009862 or ENSOTSG00005027398 or LOC112236707 or LOC112247000 | 10944470
Fatty Acid Beta Oxidation (C15Br->C13Br), Peroxisomal | CoA + H2O + NAD+ + O2 + Pristanoyl Coenzyme A → 4,8,12-trimethyltridecanoyl-CoA + H+ + H2O2 + NADH + propanoyl-CoA | peroxisome | - | (hsd17b4 or LOC112264155) and acaa1 and ehhadh and acox3 | 11591435
Fatty Acid Beta Oxidation (C13Br->C11Br), Peroxisomal | 4,8,12-trimethyltridecanoyl-CoA + CoA + H2O + NAD+ + O2 → acetyl-CoA + H+ + H2O2 + NADH + 2,6,10-Trimethyl Undecanoyl Coenzyme A | peroxisome | - | (hsd17b4 or LOC112264155) and acaa1 and ehhadh and acox3 | 11591435
Fatty Acid Beta Oxidation (C11Br->C9Br), Peroxisomal | CoA + H2O + NAD+ + O2 + 2,6,10-Trimethyl Undecanoyl Coenzyme A → H+ + H2O2 + NADH + propanoyl-CoA + 4,8-Dimethylnonanoyl Coenzyme A | peroxisome | - | (hsd17b4 or LOC112264155) and acaa1 and ehhadh and acox3 | 11591435
RE3104 | H+ + NADPH + trans-2-cis,cis,cis-8,11,14-eicosatetraenoyl-CoA ⇌ dihomo-gamma-linolenoyl-CoA + NADP+ | endoplasmic reticulum | 3.3.2.9 | LOC112226870 or ENSOTSG00005029910 or elovl1b or LOC112260539 or LOC112250658 | 10970790
RE3165R | dihomo-gamma-linolenoyl-CoA + H+ + malonyl-CoA → CO2 + CoA + 3-oxo-docosa-cis,cis,cis-10,13,16-trienoyl-CoA | endoplasmic reticulum | - | elovl2 or ENSOTSG00005012627 or elovl5 or LOC112226870 or ENSOTSG00005029910 or elovl1b or LOC112260539 or LOC112256329 or elovl6 or ENSOTSG00005047490 or LOC112250658 | 10970790
RE3166R | H+ + NADPH + 3-oxo-docosa-cis,cis,cis-10,13,16-trienoyl-CoA ⇌ NADP+ + 3(S)-hydroxy-10,13,16-all-cis-docosatrienoyl-CoA | endoplasmic reticulum | 6.2.1.3 | LOC112226870 or ENSOTSG00005029910 or elovl1b or LOC112260539 or LOC112250658 | 10970790
RE3167R | 3(S)-hydroxy-10,13,16-all-cis-docosatrienoyl-CoA ⇌ H2O + trans,cis,cis,cis-2,10,13,16-docosatetraenoyl-CoA | endoplasmic reticulum | 1.3.1.70 | LOC112226870 or ENSOTSG00005029910 or elovl1b or LOC112260539 or LOC112250658 | 10970790
RE3168R | H+ + NADPH + trans,cis,cis,cis-2,10,13,16-docosatetraenoyl-CoA ⇌ 10,13,16-docosatrienoyl-CoA + NADP+ | endoplasmic reticulum | 2.3.1.16 | LOC112226870 or ENSOTSG00005029910 or elovl1b or LOC112260539 or LOC112250658 | 10970790
RE3110R | (6Z,9Z,12Z,15Z)-octadecatetraenoyl-CoA + H+ + malonyl-CoA → CO2 + CoA + 3-keto-eicosa-8,11,14,17-all-cis-tetraenoyl-CoA | endoplasmic reticulum | 3.3.2.9 | elovl2 or ENSOTSG00005012627 or elovl5 or LOC112226870 or ENSOTSG00005029910 or elovl1b or LOC112260539 or LOC112256329 or elovl6 or ENSOTSG00005047490 or LOC112250658 | 10970790
RE3112R | H+ + NADPH + 3-keto-eicosa-8,11,14,17-all-cis-tetraenoyl-CoA ⇌ NADP+ + 3(S)-hydroxy-all-cis-8,11,14,17-eicosatetraenoyl-CoA | endoplasmic reticulum | 3.1.3.59 | LOC112226870 or ENSOTSG00005029910 or elovl1b or LOC112260539 or LOC112250658 | 10970790
RE3113R | 3(S)-hydroxy-all-cis-8,11,14,17-eicosatetraenoyl-CoA ⇌ H2O + eicosa-(2E,8Z,11Z,14Z,17Z)-pentaenoyl-CoA | endoplasmic reticulum | - | LOC112226870 or ENSOTSG00005029910 or elovl1b or LOC112260539 or LOC112250658 | 10970790
RE3106R | H+ + NADPH + eicosa-(2E,8Z,11Z,14Z,17Z)-pentaenoyl-CoA ⇌ (8Z,11Z,14Z,17Z)-eicosatetraenoyl-CoA + NADP+ | endoplasmic reticulum | - | LOC112226870 or ENSOTSG00005029910 or elovl1b or LOC112260539 or LOC112250658 | 10970790
RE3170R | (8Z,11Z,14Z,17Z)-eicosatetraenoyl-CoA + H+ + malonyl-CoA → CO2 + CoA + 3-oxo-docosa-10,13,16,19-all-cis-tetraenoyl-CoA | endoplasmic reticulum | - | elovl2 or ENSOTSG00005012627 or elovl5 or LOC112226870 or ENSOTSG00005029910 or elovl1b or LOC112260539 or LOC112256329 or elovl6 or ENSOTSG00005047490 or LOC112250658 | 10970790
RE3171R | H+ + NADPH + 3-oxo-docosa-10,13,16,19-all-cis-tetraenoyl-CoA ⇌ NADP+ + 3(S)-hydroxy-docosa-10,13,16,19-all-cis-tetraenoyl-CoA | endoplasmic reticulum | 6.2.1.3 | LOC112226870 or ENSOTSG00005029910 or elovl1b or LOC112260539 or LOC112250658 | 10970790
RE3172R | 3(S)-hydroxy-docosa-10,13,16,19-all-cis-tetraenoyl-CoA ⇌ H2O + trans,cis,cis,cis,cis-2,10,13,16,19-docosapentaenoyl-CoA | endoplasmic reticulum | - | LOC112226870 or ENSOTSG00005029910 or elovl1b or LOC112260539 or LOC112250658 | 10970790
RE3169R | H+ + NADPH + trans,cis,cis,cis,cis-2,10,13,16,19-docosapentaenoyl-CoA ⇌ 10,13,16,19-docosatetraenoyl-CoA + NADP+ | endoplasmic reticulum | 1.1.1.35 | LOC112226870 or ENSOTSG00005029910 or elovl1b or LOC112260539 or LOC112250658 | 10970790
RE3174R | 10,13,16,19-docosatetraenoyl-CoA + H+ + malonyl-CoA → CO2 + CoA + 3-oxo-tetracosa-12,15,18,21-all-cis-tetraenoyl-CoA | endoplasmic reticulum | - | elovl2 or ENSOTSG00005012627 or elovl5 or LOC112226870 or ENSOTSG00005029910 or elovl1b or LOC112260539 or LOC112256329 or elovl6 or ENSOTSG00005047490 or LOC112250658 | 10970790
RE3175R | H+ + NADPH + 3-oxo-tetracosa-12,15,18,21-all-cis-tetraenoyl-CoA ⇌ NADP+ + 3(S)-hydroxy-tetracosa-12,15,18,21-all-cis-tetraenoyl-CoA | endoplasmic reticulum | - | LOC112226870 or ENSOTSG00005029910 or elovl1b or LOC112260539 or LOC112250658 | 10970790
RE3154 | H+ + NADPH + 3-oxo-tetracosa-9,12,15,18-all-cis-tetraenoyl-CoA ⇌ NADP+ + 3(S)-hydroxy-tetracosa-12,15,18,21-all-cis-tetraenoyl-CoA | endoplasmic reticulum | 6.2.1.3 | LOC112226870 or ENSOTSG00005029910 or elovl1b or LOC112260539 or LOC112250658 | 10970790
RE3155 | 3(S)-hydroxy-tetracosa-12,15,18,21-all-cis-tetraenoyl-CoA ⇌ H2O + 2-trans-9,12,15,18-all-cis-tetracosapentaenoyl-CoA | endoplasmic reticulum | - | LOC112226870 or ENSOTSG00005029910 or elovl1b or LOC112260539 or LOC112250658 | 10970790
RE3150 | H+ + NADPH + 2-trans-9,12,15,18-all-cis-tetracosapentaenoyl-CoA ⇌ NADP+ + Tetracosa-9,12,15,18-All-Cis-Tetraenoyl Coenzyme A | endoplasmic reticulum | - | LOC112226870 or ENSOTSG00005029910 or elovl1b or LOC112260539 or LOC112250658 | 10970790
RE3176 | 3(S)-hydroxy-tetracosa-12,15,18,21-all-cis-tetraenoyl-CoA ⇌ H2O + trans,cis,cis,cis,cis-2,12,15,18,21-tetracosapentaenoyl-CoA | endoplasmic reticulum | - | LOC112226870 or ENSOTSG00005029910 or elovl1b or LOC112260539 or LOC112250658 | 10970790
RE3173 | H+ + NADPH + trans,cis,cis,cis,cis-2,12,15,18,21-tetracosapentaenoyl-CoA ⇌ 12,15,18,21-tetracosatetraenoyl-CoA + NADP+ | endoplasmic reticulum | - | LOC112226870 or ENSOTSG00005029910 or elovl1b or LOC112260539 or LOC112250658 | 10970790
RE3120R | (5Z,8Z,11Z,14Z,17Z)-eicosapentaenoyl-CoA + H+ + malonyl-CoA → CO2 + CoA + 3-oxo-docosa-7,10,13,16,19-all-cis-pentaenoyl-CoA | endoplasmic reticulum | 1.2.1.48 | elovl2 or ENSOTSG00005012627 or elovl5 or LOC112226870 or ENSOTSG00005029910 or elovl1b or LOC112260539 or LOC112256329 or elovl6 or ENSOTSG00005047490 or LOC112250658 | 10970790
RE3121R | H+ + NADPH + 3-oxo-docosa-7,10,13,16,19-all-cis-pentaenoyl-CoA ⇌ NADP+ + 3(S)-hydroxy-docosa-7,10,13,16,19-all-cis-pentaenoyl-CoA | endoplasmic reticulum | 6.2.1.24 | LOC112226870 or ENSOTSG00005029910 or elovl1b or LOC112260539 or LOC112250658 | 10970790
RE3122R | 3(S)-hydroxy-docosa-7,10,13,16,19-all-cis-pentaenoyl-CoA ⇌ H2O + 2-trans-7,10,13,16,19-all-cis-docosahexaenoyl-CoA | endoplasmic reticulum | 1.2.1.48 | LOC112226870 or ENSOTSG00005029910 or elovl1b or LOC112260539 or LOC112250658 | 10970790
RE3119R | H+ + NADPH + 2-trans-7,10,13,16,19-all-cis-docosahexaenoyl-CoA ⇌ (7Z,10Z,13Z,16Z,19Z)-docosapentaenoyl-CoA + NADP+ | endoplasmic reticulum | 1.14.11.18 | LOC112226870 or ENSOTSG00005029910 or elovl1b or LOC112260539 or LOC112250658 | 10970790
RE3124R | (7Z,10Z,13Z,16Z,19Z)-docosapentaenoyl-CoA + H+ + malonyl-CoA → CO2 + CoA + 3-oxo-all-cis-6,9,12,15,18-tetracosapentaenoyl-CoA | endoplasmic reticulum | 1.1.1.35 | elovl2 or ENSOTSG00005012627 or elovl5 or LOC112226870 or ENSOTSG00005029910 or elovl1b or LOC112260539 or LOC112256329 or elovl6 or ENSOTSG00005047490 or LOC112250658 | 10970790
RE3125R | H+ + NADPH + 3-oxo-all-cis-6,9,12,15,18-tetracosapentaenoyl-CoA ⇌ NADP+ + 3(S)-hydroxy-tetracosa-9,12,15,18,21-all-cis-pentaenoyl-CoA | endoplasmic reticulum | 1.3.3.6 | LOC112226870 or ENSOTSG00005029910 or elovl1b or LOC112260539 or LOC112250658 | 10970790
RE3126R | 3(S)-hydroxy-tetracosa-9,12,15,18,21-all-cis-pentaenoyl-CoA ⇌ H2O + 2-trans-9,12,15,18,21-all-cis-tetracosahexaenoyl-CoA | endoplasmic reticulum | 4.2.1.17 | LOC112226870 or ENSOTSG00005029910 or elovl1b or LOC112260539 or LOC112250658 | 10970790
RE3123R | H+ + NADPH + 2-trans-9,12,15,18,21-all-cis-tetracosahexaenoyl-CoA ⇌ NADP+ + Tetracosa-9,12,15,18,21-All-Cis-Pentaenoyl Coenzyme A | endoplasmic reticulum | - | LOC112226870 or ENSOTSG00005029910 or elovl1b or LOC112260539 or LOC112250658 | 10970790
RE3147C | (4Z,7Z,10Z,13Z,16Z,19Z)-docosahexaenoyl-CoA + 3 H+ + NADPH ⇌ (7Z,10Z,13Z,16Z)-docosatetraenoyl-CoA + NADP+ | cytosol | - | - | 10970790
RE3148C | (7Z,10Z,13Z,16Z)-docosatetraenoyl-CoA + malonyl-CoA → 3-oxo-tetracosa-9,12,15,18,21-all-cis-pentaenoyl-CoA + CO2 + CoA + H+ | cytosol | - | elovl2 or ENSOTSG00005012627 or elovl5 or ENSOTSG00005027945 or LOC112256329 or elovl6 or ENSOTSG00005047490 | 10970790
RE3147R | (4Z,7Z,10Z,13Z,16Z,19Z)-docosahexaenoyl-CoA + 3 H+ + NADPH ⇌ (7Z,10Z,13Z,16Z)-docosatetraenoyl-CoA + NADP+ | endoplasmic reticulum | - | LOC112226870 or ENSOTSG00005029910 or elovl1b or LOC112260539 or LOC112250658 | 10970790
RE3148R | (7Z,10Z,13Z,16Z)-docosatetraenoyl-CoA + malonyl-CoA → CO2 + CoA + H+ + 3-oxo-all-cis-6,9,12,15,18-tetracosapentaenoyl-CoA | endoplasmic reticulum | 1.1.1.50 | elovl2 or ENSOTSG00005012627 or elovl5 or LOC112226870 or ENSOTSG00005029910 or elovl1b or LOC112260539 or LOC112256329 or elovl6 or ENSOTSG00005047490 or LOC112250658 | 10970790
RE3150 | 2-trans-9,12,15,18-all-cis-tetracosapentaenoyl-CoA + H+ + NADPH ⇌ NADP+ + Tetracosa-9,12,15,18-All-Cis-Tetraenoyl Coenzyme A | cytosol | - | - | 10970790
RE3151R | arachidonyl-CoA + H+ + malonyl-CoA → CO2 + CoA + 3-oxo-docosa-7,10,13,16-all-cis-tetraenoyl-CoA | endoplasmic reticulum | 1.1.1.145 | elovl2 or ENSOTSG00005012627 or elovl5 or LOC112226870 or ENSOTSG00005029910 or elovl1b or LOC112260539 or LOC112256329 or elovl6 or ENSOTSG00005047490 or LOC112250658 | 10970790
RE3152R | H+ + NADPH + 3-oxo-docosa-7,10,13,16-all-cis-tetraenoyl-CoA ⇌ NADP+ + 3(S)-hydroxy-docosa-7,10,13,16-all-cis-tetraenoyl-CoA | endoplasmic reticulum | - | LOC112226870 or ENSOTSG00005029910 or elovl1b or LOC112260539 or LOC112250658 | 10970790
RE3153R | 3(S)-hydroxy-docosa-7,10,13,16-all-cis-tetraenoyl-CoA ⇌ H2O + (2E,7Z,10Z,13Z,16Z)-docosapentaenoyl-CoA | endoplasmic reticulum | - | LOC112226870 or ENSOTSG00005029910 or elovl1b or LOC112260539 or LOC112250658 | 10970790
RE3161R | H+ + linoleoyl-CoA + malonyl-CoA → CO2 + CoA + 3-oxoeicosa-cis,cis-11,14-dienoyl-CoA | endoplasmic reticulum | - | elovl2 or ENSOTSG00005012627 or elovl5 or LOC112226870 or ENSOTSG00005029910 or elovl1b or LOC112260539 or LOC112256329 or elovl6 or ENSOTSG00005047490 or LOC112250658 | 10970790
RE3162R | H+ + NADPH + 3-oxoeicosa-cis,cis-11,14-dienoyl-CoA ⇌ NADP+ + (3S)-hydroxy-eicosa-cis,cis-11,14-dienoyl-CoA | endoplasmic reticulum | - | LOC112226870 or ENSOTSG00005029910 or elovl1b or LOC112260539 or LOC112250658 | 10970790
RE3163R | (3S)-hydroxy-eicosa-cis,cis-11,14-dienoyl-CoA ⇌ H2O + trans,cis,cis-2,11,14-eicosatrienoyl-CoA | endoplasmic reticulum | - | LOC112226870 or ENSOTSG00005029910 or elovl1b or LOC112260539 or LOC112250658 | 10970790

Subsystem: Fatty acid oxidation